Organism: Tarenaya hassleriana
Source: MapMan bin assignment (PLAZA 5.0)

Genes assigned to this bin (1):
- THA.LOC104826552

MapMan bin: RNA biosynthesis > RNA polymerase II-dependent transcription > transcription initiation > SNAP snRNA transcription factor complex > component SNAPC1
Identifier: 15.3.3.7.1
Parent bin: RNA biosynthesis > RNA polymerase II-dependent transcription > transcription initiation > SNAP snRNA transcription factor complex
